Cytoskeleton organisation > microfilament network > actin polymerisation > Arp2/3 actin polymerization initiation complex > component Arp2
Durio zibethinus, MapMan bin assignment (PLAZA 5.0)

Identifier: 20.2.2.1.1
Parent bin: Cytoskeleton organisation > microfilament network > actin polymerisation > Arp2/3 actin polymerization initiation complex

Genes assigned to this bin (2):
- Duzib147G0054
- Duzib264G0782
